EMBL GEMs Chromobacterium amazonense DSM 26508: Sulfur metabolism
Organism: Chromobacterium amazonense DSM 26508
5 reactions and 2 genes.
The model file names no subsystems; reactions are grouped by the subsystem or pathway that their identifiers have in BiGG, VMH, KEGG or MetaCyc, so a group may be only a fragment of its pathway.

- Adenosine 5'-phosphosulfate + Reduced thioredoxin → AMP + 2 H+ + Sulfite + Oxidized thioredoxin in the cytosol. Adenosine 5'-phosphosulfate reductase; (EC 1.8.4.10), encoded by WP_071108213.1.
- 5 H+ + 3 NADPH + Sulfite → 3 H2O + Hydrogen sulfide + 3 NADP+ in the cytosol. Sulfite reductase (NADPH2) (EC 1.8.1.2), no gene assigned.
- 2 Reduced glutathione + Thiosulfate ⇌ Oxidized glutathione + Hydrogen sulfide + Sulfite in the cytosol. Thiosulfate Reductase (EC 2.8.1.3), no gene assigned.
- Reduced FMN + O2 + Taurine → Aminoacetaldehyde + FMN + H+ + H2O + Sulfite in the cytosol. FMNH2 dependent monooxygenase, no gene assigned.
- Aminoacetaldehyde + H2O + NAD+ → Glycine + 2 H+ + NADH in the cytosol. Aminoacetaldehyde oxidation, encoded by WP_071110641.1.